inosine-5'-phosphate biosynthesis II

Organism: Camptotheca acuminata
Source: CacuminataCyc enzyme list, placed on PMN pathways by enzyme name (computationally predicted pathway/genome database)

Identifier: PWY-6124
Synonyms: IMP biosynthesis II
Pathway class: Inosine-5'-phosphate Biosynthesis
Part of: superpathway of purine nucleotides de novo biosynthesis I
Linked pathways: 5-amino-1-(5-phospho-β-D-ribosyl)imidazole -> 5-Aminoimidazole Ribonucleotide Biosynthesis
Evidence in the reference record: computational

Summary (from the reference record of this pathway):
Summary from MetaCyc: De novo biosynthesis of purines starts with the synthesis of IMP, which can be converted to all other purines. In the bacterium Escherichia coli IMP is synthesized from 5-amino-1-(5-phospho-β-D-ribosyl)imidazole in 6 steps (see inosine-5'-phosphate biosynthesis I). In eukaryotes the pathway consists of only 5 steps. The difference is in the first two steps, which are replaced in eukaryotes with a single reaction. The first 3 steps of this pathway are catalyzed in the yeast Saccharomyces cerevisiae by individual enzymes, while the last two steps are catalyzed by a single multifunctional enzyme|. Saccharomyces cerevisiae possesses two isozymes of the multifunctional enzyme, encoded by the ADE16 and ADE17 genes. While these isozymes are indistinguishable with respect to activity, cellular location and subunit structure, they do differ in expression levels, and Ade17 is the major isozyme, accounting for approximately 90% activity[PMID 10877846, 9143321].

Reaction steps:
1. 5-amino-1-(5-phospho-β-D-ribosyl)imidazole + CO2 <=> 2 H+ + 5-amino-1-(5-phospho-D-ribosyl)imidazole-4-carboxylate (EC 4.1.1.21; AIRCARBOXY-RXN)
   enzyme: phosphoribosylaminoimidazole carboxylase, encoded by CACGENE00410
2. ATP + 5-amino-1-(5-phospho-D-ribosyl)imidazole-4-carboxylate + L-aspartate => H+ + ADP + phosphate + 5'-phosphoribosyl-4-(N-succinocarboxamide)-5-aminoimidazole (EC 6.3.2.6; SAICARSYN-RXN)
   enzyme: phosphoribosylaminoimidazole-succinocarboxamide synthase, encoded by CACGENE07752
3. 5'-phosphoribosyl-4-(N-succinocarboxamide)-5-aminoimidazole => fumarate + 5-amino-1-(5-phospho-D-ribosyl)imidazole-4-carboxamide (EC 4.3.2.2; AICARSYN-RXN)
   enzyme: 5'-phosphoribosyl-4-(N-succinocarboxamide)-5-aminoimidazole lyase, encoded by CACGENE19924
4. an N10-formyltetrahydrofolate + 5-amino-1-(5-phospho-D-ribosyl)imidazole-4-carboxamide => a tetrahydrofolate + 5-formamido-1-(5-phospho-D-ribosyl)-imidazole-4-carboxamide (EC 2.1.2.3; AICARTRANSFORM-RXN)
   enzyme: AICAR transformylase, encoded by CACGENE20114
5. 5-formamido-1-(5-phospho-D-ribosyl)-imidazole-4-carboxamide => IMP + H2O (EC 3.5.4.10; IMPCYCLOHYDROLASE-RXN)
   enzyme: IMP cyclohydrolase, encoded by CACGENE20114

Genes (4): CACGENE00410, CACGENE07752, CACGENE19924, CACGENE20114
